L-kynurenine degradation in Sinobaca qinghaiensis

Class: Amino-acid degradation. Proteins placed by automatic annotation (unreviewed entries).

Sub-pathway: L-alanine and anthranilate from L-kynurenine
Step 1 of 1: kynureninase (EC 3.7.1.3). Genes: kynU (ATL39_0659, A0A419V8P5)
  L-kynurenine + H2O = anthranilate + L-alanine + H(+) [RHEA:16813]
  3-hydroxy-L-kynurenine + H2O = 3-hydroxyanthranilate + L-alanine + H(+) [RHEA:25143]
